A KEGG organism pathway
Organism: Candidatus Desulfovibrio trichonymphae (Prokaryotes > Bacteria > Thermodesulfobacteriota > Desulfovibrio)
Genes are placed on KEGG's reference pathway by orthology. The organism may not use every step.

Reactions:
- D-Ribose 5-phosphate + D-Glyceraldehyde 3-phosphate + L-Glutamine => Pyridoxal phosphate. D-Ribose 5-phosphate + D-Glyceraldehyde 3-phosphate + L-Glutamine <=> Pyridoxal phosphate + L-Glutamate + 3 H2O + Orthophosphate (R10089, EC 4.3.3.6). Catalysed by pyridoxal 5'-phosphate synthase pdxS subunit: pdxS (RSDT_0086); pyridoxal 5'-phosphate synthase pdxT subunit: pdxT (RSDT_0087).
- O-Phospho-4-hydroxy-L-threonine => 4-Hydroxy-L-threonine. O-Phospho-4-hydroxy-L-threonine + H2O <=> 4-Hydroxy-L-threonine + Orthophosphate (R05086, EC 4.2.3.1). Catalysed by threonine synthase: thrC (RSDT_0714).

Name of this pathway: Vitamin B6 metabolism - Candidatus Desulfovibrio trichonymphae
KEGG pathway dtr00750
Class: Metabolism > Metabolism of cofactors and vitamins

Modules complete in this genome:
- Pyridoxal phosphate biosynthesis, R5P + glyceraldehyde-3P + glutamine => pyridoxal-P (M00916)
